Bacterial secretion system - Candidatus Fluviicola riflensis
KEGG pathway flu03070
Organism: Candidatus Fluviicola riflensis (Prokaryotes > Bacteria > Bacteroidota > Fluviicola)
Projected from a reference pathway through KEGG orthologs, so not all of it need apply to this organism.
Class: Environmental Information Processing > Membrane transport

## Genes
CHH17_11310: hypothetical protein [K12340]
CHH17_17840: hypothetical protein [K12340]
CHH17_18015: hypothetical protein [K12340]
CHH17_10120: hypothetical protein [K12257]
secE (CHH17_01770): preprotein translocase subunit SecE [K03073]
CHH17_02680: preprotein translocase subunit SecG [K03075]
CHH17_14125: preprotein translocase subunit SecY [K03076]
yajC (CHH17_08825): preprotein translocase subunit YajC [K03210]
CHH17_08945: membrane protein insertase YidC [K03217]
secA (CHH17_05270): preprotein translocase subunit SecA [K03070; EC 7.4.2.8]
CHH17_04780: signal recognition particle-docking protein FtsY [K03110]
CHH17_18780: hypothetical protein [K03071]
CHH17_05445: signal recognition particle protein [K03106; EC 3.6.5.4]
CHH17_07460: hypothetical protein [K03116]
CHH17_17280: twin-arginine translocase TatA/TatE family subunit [K03116]
tatC (CHH17_14600): twin-arginine translocase subunit TatC [K03118]
